Glycine, serine, alanine, and threonine metabolism in Nocardiopsis chromatogenes YIM 90109
Subsystem of EMBL GEMs Nocardiopsis chromatogenes YIM 90109, a genome-scale metabolic model of Nocardiopsis chromatogenes YIM 90109. It holds 3 reactions and 2 genes.
The model file names no subsystems; reactions are grouped by the subsystem or pathway that their identifiers have in BiGG, VMH, KEGG or MetaCyc, so a group may be only a fragment of its pathway.

- L-Homoserine + NAD+ <-> L-Aspartate 4-semialdehyde + H+ + NADH in the cytosol. HSDx (EC 1.1.1.3), encoded by WP_017625037.1.
- L-Allo-threonine -> Acetaldehyde + Glycine in the cytosol. L-allo-Threonine Aldolase (EC 4.1.2.5), encoded by WP_017622447.1.
- L-Threonine -> Acetaldehyde + Glycine in the cytosol. Threonine aldolase (EC 4.1.2.5), encoded by WP_017622447.1.